XMP biosynthesis via de novo pathway in Acidovorax carolinensis

Class: Purine metabolism. Proteins placed by automatic annotation (unreviewed entries).

Sub-pathway: XMP from IMP
Step 1 of 1: IMP dehydrogenase (EC 1.1.1.205). Genes: guaB (CBP34_11060, A0A240TSL7)
  IMP + NAD(+) + H2O = XMP + NADH + H(+) [RHEA:11708]
